Ectoine biosynthesis in Dietzia lutea

Class: Amine and polyamine biosynthesis. Proteins placed by automatic annotation (unreviewed entries).

Sub-pathway: L-ectoine from L-aspartate 4-semialdehyde
Step 1 of 3: diaminobutyrate--2-oxoglutarate transaminase (EC 2.6.1.76). Genes: A6035_15030 (A0A2S1RAH1)
  L-2,4-diaminobutanoate + 2-oxoglutarate = L-aspartate 4-semialdehyde + L-glutamate [RHEA:11160]
Step 2 of 3: diaminobutyrate acetyltransferase (EC 2.3.1.178). Genes: ectA (A6035_15035, A0A2S1RAG2)
  L-2,4-diaminobutanoate + acetyl-CoA = (2S)-4-acetamido-2-aminobutanoate + CoA + H(+) [RHEA:16901]
Step 3 of 3: ectoine synthase (EC 4.2.1.108). Genes: ectC (A6035_15025, A0A2S1RAH0)
  (2S)-4-acetamido-2-aminobutanoate = L-ectoine + H2O [RHEA:17281]
